A KEGG organism pathway
Organism: Aquabacterium olei (Prokaryotes > Bacteria > Betaproteobacteria > Aquabacterium)
The steps and any description are KEGG's general ones. This genome's genes are matched to them by orthology.

Reactions
* 2,3-Dihydroxybenzoate => Enterochelin. 6 ATP + 3 2,3-Dihydroxybenzoate + 3 L-Serine <=> Enterochelin + 6 AMP + 6 Diphosphate (R07644, EC 6.3.2.14). Catalysed by 2,3-dihydroxybenzoate---[aryl-carrier protein] ligase: DEH84_14455.

The pathway described above: Biosynthesis of siderophore group nonribosomal peptides - Aquabacterium olei
KEGG pathway aon01053
Class: Metabolism > Metabolism of terpenoids and polyketides
